# Cell wall organisation > cutin and suberin > cuticular lipid formation > alkane-forming pathway > CER1-CER3 alkane-forming complex > electron supply module > electron shuttle hemoprotein (Cyt-b5)

Organism: Eucalyptus grandis
Source: MapMan bin assignment (PLAZA 5.0)

Genes assigned to this bin (6):
- LOC104425730 (cytochrome b5)
- LOC104433368 (cytochrome b5)
- LOC104437478 (cytochrome b5)
- LOC104447828 (cytochrome b5)
- LOC104456033 (cytochrome b5)
- LOC104456544 (cytochrome b5)

Identifier: 21.9.1.7.1.3.2
Parent bin: Cell wall organisation > cutin and suberin > cuticular lipid formation > alkane-forming pathway > CER1-CER3 alkane-forming complex > electron supply module
